OAS antiviral response

Organism: Bos taurus
Source: Reactome R-BTA-8983711; GO: defense response to virus (GO:0051607)

Inferred computationally, by protein orthology, from the curated human pathway; names of forms and residue numbers follow that pathway's proteins.

References, PMID: 17150764, 272640, 24462203, 19075243, 7680958, 12080145, 19923450, 18575461, 24578532, 6162102, 25676874, 21142819, 24500209, 6165080

Part of: Antiviral mechanism by IFN-stimulated genes

Steps (the source gives no order):

Step 1. RNASEL cleaves cellular ssRNA
Reaction: ssRNA -> RNA fragment with 2'-3' cyclic phosphate
Takes place in: cytosol
Catalysed by: RNASEL:2'-5' oligoadenylate, RNA endonuclease activity
Where:
  RNASEL:2'-5' oligoadenylate = complex of 2'-5' oligoadenylate, 2 RNASEL
References, PMID: 7876164, 24697205, 22875977, 23084743, 6162102, 9294150, 24500209, 24570368, 6164990, 17653195, 9351818, 6165080, 6190010

Step 2. ABCE1 binds RNASEL
Reaction: ABCE1 + RNASEL -> ABCE1:RNASEL
Takes place in: cytosol
Where:
  ABCE1:RNASEL = complex of ABCE1, RNASEL
References, PMID: 7539425, 15604285, 15277527, 20062004, 9660177, 25070080, 9847332, 11585831, 11265282, 16421098, 27314749

Step 3. PDE12 cleaves 2'-5' oligoadenylates
Reaction: H2O + 2'-5' oligoadenylate -> AMP + ATP + H+
Takes place in: cytosol
Catalysed by: PDE12, poly(A)-specific ribonuclease activity (EC 3.1.13.4)
References, PMID: 21666256, 26055709, 25816776, 28003490, 26757803, 23878220, 24905202, 21245038, 22704621, 27025250, 17653195, 25878106, 15231837, 24987090

Step 4. OASL binds DDX58
Reaction: DDX58 (RIGI) + OASL -> OASL:DDX58
Takes place in: cytosol
Where:
  OASL:DDX58 = complex of DDX58 (RIGI), OASL
References, PMID: 21478870, 24931123, 9826176, 15464592, 9722630, 19203244, 21142819, 18931074

Genes (5): ABCE1, OASL, PDE12, RIGI, RNASEL